Propanoate metabolism in Psychrobacter glaciei
Subsystem of Psychrobacter_glaciei_S31_bc26_testmultiplegenomes (TheMEMOLab/SalmonMicrobialGenomeAtlas_SMGA), a genome-scale metabolic model of Psychrobacter glaciei. It holds 9 reactions and 16 genes.

1. Acetoacetyl Coenzyme A:Acetate Coa-Transferase (AACOAT), EC 6.2.1.16
   Acetoacetate + ATP + Coenzyme A -> Acetoacetyl-CoA + AMP + Diphosphate  (cytosol)
   Genes: (Psychrobacter_glaciei_S31_bc26__testmultiplegenomes.RAST.CDS.236 or Psychrobacter_glaciei_S31_bc26__testmultiplegenomes.RAST.CDS.1488 or Psychrobacter_glaciei_S31_bc26__testmultiplegenomes.RAST.CDS.2462 or Psychrobacter_glaciei_S31_bc26__testmultiplegenomes.RAST.CDS.1489 or Psychrobacter_glaciei_S31_bc26__testmultiplegenomes.RAST.CDS.238 or Psychrobacter_glaciei_S31_bc26__testmultiplegenomes.RAST.CDS.923 or Psychrobacter_glaciei_S31_bc26__testmultiplegenomes.RAST.CDS.2511) and (Psychrobacter_glaciei_S31_bc26__testmultiplegenomes.RAST.CDS.2300 or Psychrobacter_glaciei_S31_bc26__testmultiplegenomes.RAST.CDS.2302)

2. Acetate Coenzyme A Ligase (ADP-Forming) (ACCOAL), EC 6.2.1.13
   ATP + Coenzyme A + Propionate -> ADP + hydrogenphosphate + Propanoyl-CoA  (cytosol)
   Genes: Psychrobacter_glaciei_S31_bc26__testmultiplegenomes.RAST.CDS.1583

3. Acylyl-CoA reductase (ACOAR)
   proton + Nicotinamide adenine dinucleotide phosphate - reduced + acryloyl-CoA(4-) <-> Nicotinamide adenine dinucleotide phosphate + Propanoyl-CoA  (cytosol)
   Genes: Psychrobacter_glaciei_S31_bc26__testmultiplegenomes.RAST.CDS.2715

4. 2-Methylcitrate Synthase (MCITS), EC 2.3.3.5
   Water + Oxaloacetate + Propanoyl-CoA -> 2-methylcitrate(3-) + Coenzyme A + proton  (cytosol)
   Genes: Psychrobacter_glaciei_S31_bc26__testmultiplegenomes.RAST.CDS.1297

5. 2-methylcitrate dehydratase (MCITD), EC 4.2.1.79
   2-methylcitrate(3-) -> (Z)-but-2-ene-1,2,3-tricarboxylate + Water  (cytosol)
   Genes: Psychrobacter_glaciei_S31_bc26__testmultiplegenomes.RAST.CDS.1306

6. 2-Methylisocitrate Dehydratase (MICITDr), EC 4.2.1.99
   (Z)-but-2-ene-1,2,3-tricarboxylate + Water <-> (2S,3R)-3-hydroxybutane-1,2,3-tricarboxylate  (cytosol)
   Genes: Psychrobacter_glaciei_S31_bc26__testmultiplegenomes.RAST.CDS.1710

7. methylisocitrate lyase (MCITL2), EC 4.1.3.30
   (2S,3R)-3-hydroxybutane-1,2,3-tricarboxylate <-> Pyruvate + Succinate  (cytosol)
   Genes: Psychrobacter_glaciei_S31_bc26__testmultiplegenomes.RAST.CDS.1295

8. Phosphate acetyltransferase (PTA2), EC 2.3.1.222, 2.3.1.8
   hydrogenphosphate + Propanoyl-CoA -> Coenzyme A + Propanoyl phosphate  (cytosol)
   Genes: Psychrobacter_glaciei_S31_bc26__testmultiplegenomes.RAST.CDS.2442

9. Acetyl Coenzyme A Synthase (Propionate) (ACS2), EC 6.2.1.17
   ATP + Coenzyme A + Propionate -> AMP + Propanoyl-CoA + Diphosphate  (cytosol)
   Genes: Psychrobacter_glaciei_S31_bc26__testmultiplegenomes.RAST.CDS.1583